Dimethylallyl diphosphate biosynthesis in Janthinobacterium svalbardense

Class: Isoprenoid biosynthesis. Proteins placed by automatic annotation (unreviewed entries).

Sub-pathway: dimethylallyl diphosphate from (2E)-4-hydroxy-3-methylbutenyl diphosphate
Step 1 of 1: 4-hydroxy-3-methylbut-2-enyl diphosphate reductase (EC 1.17.7.4). Genes: ispH (CNX70_23860, A0A290X150)
  dimethylallyl diphosphate + 2 oxidized [2Fe-2S]-[ferredoxin] + H2O = (2E)-4-hydroxy-3-methylbut-2-enyl diphosphate + 2 reduced [2Fe-2S]-[ferredoxin] + 2 H(+) [RHEA:24825]
  isopentenyl diphosphate + 2 oxidized [2Fe-2S]-[ferredoxin] + H2O = (2E)-4-hydroxy-3-methylbut-2-enyl diphosphate + 2 reduced [2Fe-2S]-[ferredoxin] + 2 H(+) [RHEA:24488]
